Lipoprotein biosynthesis (diacylglyceryl transfer) in Mycobacterium heidelbergense

Class: Protein modification. Proteins placed by automatic annotation (unreviewed entries).

Member: phosphatidylglycerol--prolipoprotein diacylglyceryl transferase (EC 2.5.1.145). Genes: lgt (BST25_14855, A0A1X0DJ74)
  L-cysteinyl-[prolipoprotein] + a 1,2-diacyl-sn-glycero-3-phospho-(1'-sn-glycerol) = an S-1,2-diacyl-sn-glyceryl-L-cysteinyl-[prolipoprotein] + sn-glycerol 1-phosphate + H(+) [RHEA:56712]
